5-phospho-alpha-D-ribose 1-diphosphate biosynthesis in Streptococcus minor

Class: Metabolic intermediate biosynthesis. Proteins placed by automatic annotation (unreviewed entries).

Sub-pathway: 5-phospho-alpha-D-ribose 1-diphosphate from D-ribose 5-phosphate (route I)
Step 1 of 1: ribose-phosphate diphosphokinase (EC 2.7.6.1). Genes: prs (EII38_08615, A0A3P1VBS3), prs (EII38_01445, A0A3P1VDY3)
  D-ribose 5-phosphate + ATP = 5-phospho-alpha-D-ribose 1-diphosphate + AMP + H(+) [RHEA:15609]

Not placed at a step:
Member: phosphopentomutase (EC 5.4.2.7). Genes: deoB (EII38_01895, A0A3P1VE98)
  alpha-D-ribose 1-phosphate = D-ribose 5-phosphate [RHEA:18793]
  2-deoxy-alpha-D-ribose 1-phosphate = 2-deoxy-D-ribose 5-phosphate [RHEA:27658]
